Fatty acid biosynthesis in unclassified Lachnoclostridium (metagenomic species pangenome msp_0693)
Subsystem of Gut microbiome atlas model msp_0693, a genome-scale metabolic model of unclassified Lachnoclostridium (metagenomic species pangenome msp_0693). It holds 29 reactions.
The model file names no subsystems; reactions are grouped by the subsystem or pathway that their identifiers have in BiGG, VMH, KEGG or MetaCyc, so a group may be only a fragment of its pathway.

1. Acetyl-CoA:carbon-dioxide ligase (ADP-forming) (rxn00533), EC 6.4.1.2
   ATP + Acetyl-CoA + H2CO3 ⇌ ADP + Phosphate + H+ + Malonyl-CoA  (cytosol)

2. malonyl-ACP:[acyl-carrier-protein] transferase (rxn05465), EC 2.3.1.0, 2.3.1.39, 2.3.1.85, 2.3.1.86
   Malonyl-CoA + ACP ⇌ CoA + Malonyl-acyl-carrierprotein-  (cytosol)

3. Octanoyl-[acyl-carrier protein]:malonyl-[acyl-carrier-protein] (rxn05343), EC 2.3.1.41, 2.3.1.85, 2.3.1.86, 2.3.1.179, 2.3.1.180
   H+ + Octanoyl-ACP + Malonyl-acyl-carrierprotein- → CO2 + 3-oxodecanoyl-acp + ACP  (cytosol)

4. (3R)-3-Hydroxydecanoyl-[acyl-carrier-protein]:NADP+ oxidoreductase (rxn05338), EC 1.1.1.100, 2.3.1.85, 2.3.1.86
   NADPH + H+ + 3-oxodecanoyl-acp → NADP + (R)-3-Hydroxydecanoyl-[acyl-carrier protein]  (cytosol)

5. (3R)-3-Hydroxybutanoyl-[acyl-carrier-protein] hydro-lyase (rxn05333), EC 2.3.1.85, 2.3.1.86, 4.2.1.58, 4.2.1.60, 4.2.1.61
   (R)-3-Hydroxydecanoyl-[acyl-carrier protein] ⇌ H2O + (2E)-Decenoyl-[acp]  (cytosol)

6. Tetradecanoyl-[acyl-carrier protein]:malonyl-[acyl-carrier-protein] (rxn05344), EC 2.3.1.41, 2.3.1.85, 2.3.1.86, 2.3.1.179, 2.3.1.180
   H+ + Myristoyl-ACP + Malonyl-acyl-carrierprotein- → CO2 + 3-oxohexadecanoyl-acp + ACP  (cytosol)

7. (3R)-3-Hydroxypalmitoyl-[acyl-carrier-protein]:NADP+ oxidoreductase (rxn05336), EC 1.1.1.100, 2.3.1.85, 2.3.1.86
   NADPH + H+ + 3-oxohexadecanoyl-acp → NADP + R-3-hydroxypalmitoyl-acyl-carrierprotein-  (cytosol)

8. (3R)-3-Hydroxypalmitoyl-[acyl-carrier-protein] hydro-lyase (rxn05332), EC 2.3.1.85, 2.3.1.86, 4.2.1.61
   R-3-hydroxypalmitoyl-acyl-carrierprotein- ⇌ H2O + (2E)-Hexadecenoyl-[acp]  (cytosol)

9. dodecanoyl-[acyl-carrier-protein]:malonyl-[acyl-carrier-protein] (rxn05345), EC 2.3.1.41, 2.3.1.85, 2.3.1.86, 2.3.1.179, 2.3.1.180
   H+ + Dodecanoyl-ACP + Malonyl-acyl-carrierprotein- → CO2 + 3-oxotetradecanoyl-acp + ACP  (cytosol)

10. (3R)-3-Hydroxytetradecanoyl-[acyl-carrier-protein]:NADP+ (rxn05342), EC 1.1.1.100, 2.3.1.85, 2.3.1.86
   NADPH + H+ + 3-oxotetradecanoyl-acp → NADP + HMA  (cytosol)

11. (3R)-3-Hydroxypalmitoyl-[acyl-carrier-protein] hydro-lyase (rxn05335), EC 2.3.1.85, 2.3.1.86, 4.2.1.61
   HMA ⇌ H2O + (2E)-Tetradecenoyl-[acp]  (cytosol)

12. butyryl-[acyl-carrier protein]:malonyl-[acyl-carrier-protein] (rxn05346), EC 2.3.1.41, 2.3.1.85, 2.3.1.86, 2.3.1.179, 2.3.1.180
   H+ + Butyryl-ACP + Malonyl-acyl-carrierprotein- → CO2 + 3-Oxohexanoyl-[acp] + ACP  (cytosol)

13. (3R)-3-Hydroxyhexanoyl-[acyl-carrier-protein]:NADP+ oxidoreductase (rxn05337), EC 1.1.1.100, 2.3.1.85, 2.3.1.86
   NADPH + H+ + 3-Oxohexanoyl-[acp] → NADP + D-3-Hydroxyhexanoyl-[acp]  (cytosol)

14. (3R)-3-Hydroxybutanoyl-[acyl-carrier-protein] hydro-lyase (rxn05330), EC 2.3.1.85, 2.3.1.86, 4.2.1.58
   D-3-Hydroxyhexanoyl-[acp] ⇌ H2O + (2E)-Hexenoyl-[acp]  (cytosol)

15. Acyl-[acyl-carrier-protein]:malonyl-[acyl-carrier-protein] (rxn05347), EC 2.3.1.41, 2.3.1.85, 2.3.1.86, 2.3.1.179, 2.3.1.180
   H+ + Malonyl-acyl-carrierprotein- + Acetyl-ACP → CO2 + Acetoacetyl-ACP + ACP  (cytosol)

16. (3R)-3-Hydroxybutanoyl-[acyl-carrier protein]:NADP+ oxidoreductase (rxn05339), EC 1.1.1.100, 2.3.1.85, 2.3.1.86
   NADP + (R)-3-Hydroxybutanoyl-[acyl-carrier protein] ⇌ NADPH + H+ + Acetoacetyl-ACP  (cytosol)

17. Decanoyl-[acyl-carrier protein]:malonyl-[acyl-carrier-protein] (rxn05348), EC 2.3.1.41, 2.3.1.85, 2.3.1.86, 2.3.1.179, 2.3.1.180
   H+ + Decanoyl-ACP + Malonyl-acyl-carrierprotein- → CO2 + 3-oxododecanoyl-acp + ACP  (cytosol)

18. (3R)-3-Hydroxydodecanoyl-[acyl-carrier-protein]:NADP+ oxidoreductase (rxn05340), EC 1.1.1.100, 2.3.1.85, 2.3.1.86
   NADPH + H+ + 3-oxododecanoyl-acp → NADP + D-3-Hydroxydodecanoyl-[acp]  (cytosol)

19. (3R)-3-Hydroxybutanoyl-[acyl-carrier-protein] hydro-lyase (rxn05331), EC 2.3.1.85, 2.3.1.86, 4.2.1.58, 4.2.1.60, 4.2.1.61
   D-3-Hydroxydodecanoyl-[acp] ⇌ H2O + (2E)-Dodecenoyl-[acp]  (cytosol)

20. hexanoyl-[acyl-carrier protein]:malonyl-[acyl-carrier-protein] (rxn05350), EC 2.3.1.41, 2.3.1.85, 2.3.1.86, 2.3.1.179, 2.3.1.180
   H+ + Hexanoyl-ACP + Malonyl-acyl-carrierprotein- → CO2 + 3-oxooctanoyl-acp + ACP  (cytosol)

21. (3R)-3-Hydroxyoctanoyl-[acyl-carrier-protein]:NADP+ oxidoreductase (rxn05341), EC 1.1.1.100, 2.3.1.85, 2.3.1.86
   NADPH + H+ + 3-oxooctanoyl-acp → NADP + (R)-3-Hydroxyoctanoyl-[acyl-carrier protein]  (cytosol)

22. (3R)-3-Hydroxybutanoyl-[acyl-carrier-protein] hydro-lyase (rxn05334), EC 2.3.1.85, 2.3.1.86, 4.2.1.58, 4.2.1.59, 4.2.1.61
   (R)-3-Hydroxyoctanoyl-[acyl-carrier protein] ⇌ H2O + (2E)-Octenoyl-[acp]  (cytosol)

23. Palmitate:CoA ligase (AMP-forming) (rxn00947), EC 6.2.1.3
   ATP + CoA + H+ + Palmitate → PPi + AMP + Palmitoyl-CoA  (cytosol)

24. (3R)-3-Hydroxybutanoyl-[acyl-carrier-protein] hydro-lyase (rxn05329), EC 4.2.1.58
   (R)-3-Hydroxybutanoyl-[acyl-carrier protein] ⇌ H2O + But-2-enoyl-[acyl-carrier protein]  (cytosol)

25. Dodecanoyl-[acyl-carrier-protein] hydrolase (rxn06556), EC 3.1.2.21, 3.1.2.14
   H2O + Dodecanoyl-ACP → H+ + ddca + ACP  (cytosol)

26. 3oxoacyl-acp reductase (c18:0) (rxn07577), EC 1.1.1.100
   NADPH + H+ + 3-Oxostearoyl-[acp] → NADP + 3-Hydroxystearoyl-[acp]  (cytosol)

27. 3hydroxyacyl-acp dehydratase (c18:0) (rxn07578), EC 4.2.1.-
   H2O + (2E)-Octadecenoyl-[acp] → 3-Hydroxystearoyl-[acp]  (cytosol)

28. fatty-acyl-ACP hydrolase (rxn08433), EC 3.1.2.14, 3.1.2.-
   H2O + Decanoyl-ACP → H+ + Decanoate + ACP  (cytosol)

29. fatty-acyl-ACP hydrolase (rxn08438), EC 3.1.2.14, 3.1.2.-
   H2O + Octanoyl-ACP → H+ + octanoate + ACP  (cytosol)